O-Antigen nucleotide sugar biosynthesis - Shewanella youngdeokensis
KEGG pathway syou00541
Organism: Shewanella youngdeokensis (Prokaryotes > Bacteria > other Gammaproteobacteria > Shewanella)
Derived from the reference map by orthology, which does not show that the pathway is active here.
Only part of this genome's gene assignments is listed here.
Class: Metabolism > Glycan biosynthesis and metabolism

[dTDP-L-Rha biosynthesis, Glc-1P => dTDP-L-Rha (module M00793, complete in this genome)]
1. D-Glucose 1-phosphate => dTDP-glucose. dTTP + D-Glucose 1-phosphate <=> Diphosphate + dTDP-glucose (R02328, EC 2.7.7.24). Catalysed by glucose-1-phosphate thymidylyltransferase: rfbA (RGE70_05665).
2. dTDP-glucose => dTDP-4-oxo-6-deoxy-D-glucose. dTDP-glucose <=> dTDP-4-oxo-6-deoxy-D-glucose + H2O (R06513, EC 4.2.1.46). Catalysed by dTDP-glucose 4,6-dehydratase: rfbB (RGE70_05680).
3. dTDP-4-oxo-6-deoxy-D-glucose <=> dTDP-4-dehydro-beta-L-rhamnose (R06514, EC 5.1.3.13). Catalysed by dTDP-4-dehydrorhamnose 3,5-epimerase: rfbC (RGE70_05670).
4. dTDP-4-dehydro-beta-L-rhamnose => dTDP-L-rhamnose. dTDP-L-rhamnose + NADP+ <=> dTDP-4-dehydro-beta-L-rhamnose + NADPH + H+ (R02777, EC 1.1.1.133). Catalysed by dTDP-4-dehydrorhamnose reductase: rfbD (RGE70_05675).

[CMP-KDO biosynthesis, ribulose-5P => CMP-KDO (module M00063, complete in this genome)]
1. D-Ribulose 5-phosphate <=> D-Arabinose 5-phosphate. Reaction R01530.
2. D-Arabinose 5-phosphate => 3-Deoxy-D-manno-octulosonate 8-phosphate. 3-Deoxy-D-manno-octulosonate 8-phosphate + Orthophosphate <=> Phosphoenolpyruvate + D-Arabinose 5-phosphate + H2O (R03254, EC 2.5.1.55). Catalysed by 2-dehydro-3-deoxyphosphooctonate aldolase (KDO 8-P synthase): kdsA (RGE70_03815).
3. 3-Deoxy-D-manno-octulosonate 8-phosphate => 3-Deoxy-D-manno-octulosonate. 3-Deoxy-D-manno-octulosonate 8-phosphate + H2O <=> 3-Deoxy-D-manno-octulosonate + Orthophosphate (R03350, EC 3.1.3.45). Catalysed by 3-deoxy-D-manno-octulosonate 8-phosphate phosphatase (KDO 8-P phosphatase): kdsC (RGE70_15400).
4. 3-Deoxy-D-manno-octulosonate => CMP-3-deoxy-D-manno-octulosonate. CTP + 3-Deoxy-D-manno-octulosonate <=> Diphosphate + CMP-3-deoxy-D-manno-octulosonate (R03351, EC 2.7.7.38). Catalysed by 3-deoxy-manno-octulosonate cytidylyltransferase (CMP-KDO synthetase): kdsB (RGE70_10140).

[GDP-L-Fuc biosynthesis, GDP-Man => GDP-L-Fuc (module M01016, complete in this genome)]
1. GDP-mannose => GDP-4-dehydro-6-deoxy-D-mannose. GDP-mannose <=> GDP-4-dehydro-6-deoxy-D-mannose + H2O (R00888, EC 4.2.1.47). Catalysed by GDPmannose 4,6-dehydratase: gmd (RGE70_05740).
2. GDP-4-dehydro-6-deoxy-D-mannose => GDP-L-fucose. GDP-L-fucose + NADP+ <=> GDP-4-dehydro-6-deoxy-D-mannose + NADPH + H+ (R05692, EC 1.1.1.271). Catalysed by GDP-L-fucose synthase: RGE70_05750.

[ADP-LDmanHep biosynthesis, sedoheptulose-7P => ADP-LDmanHep (module M00064, partly present)]
1. Sedoheptulose 7-phosphate <=> D-glycero-beta-D-manno-Heptose 7-phosphate (R05645, EC 5.3.1.28). Catalysed by D-sedoheptulose 7-phosphate isomerase: RGE70_17600.
2. D-glycero-beta-D-manno-Heptose 7-phosphate => D-glycero-beta-D-manno-Heptose 1,7-bisphosphate. ATP + D-glycero-beta-D-manno-Heptose 7-phosphate <=> ADP + D-glycero-beta-D-manno-Heptose 1,7-bisphosphate (R05646, EC 2.7.1.167). Catalysed by D-beta-D-heptose 7-phosphate kinase / D-beta-D-heptose 1-phosphate adenosyltransferase: hldE (RGE70_14680).
3. D-glycero-beta-D-manno-Heptose 1,7-bisphosphate => D-glycero-beta-D-manno-Heptose 1-phosphate. D-glycero-beta-D-manno-Heptose 1,7-bisphosphate + H2O <=> D-glycero-beta-D-manno-Heptose 1-phosphate + Orthophosphate (R05647, EC 3.1.3.82). Catalysed by D-glycero-D-manno-heptose 1,7-bisphosphate phosphatase: gmhB (RGE70_11225).
4. D-glycero-beta-D-manno-Heptose 1-phosphate => ADP-D-glycero-beta-D-manno-heptose. ATP + D-glycero-beta-D-manno-Heptose 1-phosphate <=> Diphosphate + ADP-D-glycero-beta-D-manno-heptose (R05644, EC 2.7.7.70). Catalysed by D-beta-D-heptose 7-phosphate kinase / D-beta-D-heptose 1-phosphate adenosyltransferase: hldE.
5. ADP-D-glycero-beta-D-manno-heptose => ADP-L-glycero-beta-D-manno-heptose. Reaction R05176.

[GDP-DDmanHep biosynthesis, sedoheptulose-7P => GDP-DDmanHep (module M01028, partly present)]
1. Sedoheptulose 7-phosphate <=> D-glycero-alpha-D-manno-Heptose 7-phosphate (R09769, EC 5.3.1.28). Catalysed by D-sedoheptulose 7-phosphate isomerase: RGE70_17600.
2. D-glycero-alpha-D-manno-Heptose 7-phosphate => D-glycero-alpha-D-manno-Heptose 1,7-bisphosphate. Reaction R09770.
3. D-glycero-alpha-D-manno-Heptose 1,7-bisphosphate => D-glycero-alpha-D-manno-Heptose 1-phosphate. D-glycero-alpha-D-manno-Heptose 1,7-bisphosphate + H2O <=> D-glycero-alpha-D-manno-Heptose 1-phosphate + Orthophosphate (R09771, EC 3.1.3.83). Catalysed by D-glycero-D-manno-heptose 1,7-bisphosphate phosphatase: gmhB.
4. D-glycero-alpha-D-manno-Heptose 1-phosphate => GDP-D-glycero-alpha-D-manno-heptose. Reaction R09772.

[Further reactions]
- D-Glucose 1-phosphate <=> UDP-glucose. UTP + D-Glucose 1-phosphate <=> Diphosphate + UDP-glucose (R00289, EC 2.7.7.9). Catalysed by UTP--glucose-1-phosphate uridylyltransferase: galU (RGE70_06105).
- N-Acetyl-alpha-D-glucosamine 1-phosphate => UDP-N-acetyl-alpha-D-glucosamine. UTP + N-Acetyl-alpha-D-glucosamine 1-phosphate <=> Diphosphate + UDP-N-acetyl-alpha-D-glucosamine (R00416, EC 2.7.7.23). Catalysed by bifunctional UDP-N-acetylglucosamine pyrophosphorylase / glucosamine-1-phosphate N-acetyltransferase: glmU (RGE70_18445).

[Modules complete in this genome]
- CMP-KDO biosynthesis, ribulose-5P => CMP-KDO (M00063)
- dTDP-L-Rha biosynthesis, Glc-1P => dTDP-L-Rha (M00793)
- GDP-L-Fuc biosynthesis, GDP-Man => GDP-L-Fuc (M01016)
